Lipopolysaccharide biosynthesis in Helicobacter pylori G27

Class: Bacterial outer membrane biogenesis. Proteins placed by automatic annotation (unreviewed entries).

Member: 3-deoxy-8-phosphooctulonate synthase (EC 2.5.1.55). Genes: HPG27_3 (B5Z6D9)
  D-arabinose 5-phosphate + phosphoenolpyruvate + H2O = 3-deoxy-alpha-D-manno-2-octulosonate-8-phosphate + phosphate [RHEA:14053]
